Fatty acid beta-oxidation in Westerdykella ornata

Class: Lipid metabolism. Proteins placed by automatic annotation (unreviewed entries).

Member: enoyl-CoA hydratase 2 (EC 4.2.1.119); (3R)-hydroxyacyl-CoA dehydrogenase (EC 1.1.1.n12). Genes: EI97DRAFT_372121 (A0A6A6JRE5)
  a (3R)-3-hydroxyacyl-CoA = a (2E)-enoyl-CoA + H2O [RHEA:26526]
  a (3R)-3-hydroxyacyl-CoA + NAD(+) = a 3-oxoacyl-CoA + NADH + H(+) [RHEA:32711]
Other members. Genes: EI97DRAFT_433004 (A0A6A6JLE5)
